Arginine and proline metabolism - Pseudomonas simiae PCL1751
KEGG pathway pfw00330
Organism: Pseudomonas simiae PCL1751 (Prokaryotes > Bacteria > other Gammaproteobacteria > Pseudomonas)
Derived from the reference map by orthology, which does not show that the pathway is active here.
Class: Metabolism > Amino acid metabolism

## Arginine succinyltransferase pathway, arginine => glutamate (module M00879, complete in this genome)
(1) L-Arginine => N2-Succinyl-L-arginine. Succinyl-CoA + L-Arginine <=> CoA + N2-Succinyl-L-arginine (R00832, EC 2.3.1.109). Catalysed by arginine N-succinyltransferase: aruG (PF1751_v1c42600), astA (PF1751_v1c42610).
(2) N2-Succinyl-L-arginine => N2-Succinyl-L-ornithine. N2-Succinyl-L-arginine + 2 H2O <=> N2-Succinyl-L-ornithine + CO2 + 2 Ammonia (R04189, EC 3.5.3.23). Catalysed by succinylarginine dihydrolase: astB (PF1751_v1c42580).
(3) N2-Succinyl-L-ornithine => N-Succinyl-L-glutamate 5-semialdehyde. N2-Succinyl-L-ornithine + 2-Oxoglutarate <=> N-Succinyl-L-glutamate 5-semialdehyde + L-Glutamate (R04217, EC 2.6.1.81). Catalysed by succinylornithine aminotransferase: argD (PF1751_v1c42620).
(4) N-Succinyl-L-glutamate 5-semialdehyde => N-Succinyl-L-glutamate. N-Succinyl-L-glutamate 5-semialdehyde + NAD+ + H2O <=> N-Succinyl-L-glutamate + NADH + H+ (R05049, EC 1.2.1.71). Catalysed by succinylglutamic semialdehyde dehydrogenase: astD (PF1751_v1c42590).
(5) N-Succinyl-L-glutamate => L-Glutamate. N-Succinyl-L-glutamate + H2O <=> L-Glutamate + Succinate (R00411, EC 3.5.1.96). Catalysed by succinylglutamate desuccinylase: astE (PF1751_v1c42560).

## Proline biosynthesis, glutamate => proline (module M00015, complete in this genome)
(1) L-Glutamate => L-Glutamyl 5-phosphate. ATP + L-Glutamate <=> ADP + L-Glutamyl 5-phosphate (R00239, EC 2.7.2.11). Catalysed by glutamate 5-kinase: proB (PF1751_v1c46170).
(2) L-Glutamyl 5-phosphate => L-Glutamate 5-semialdehyde. L-Glutamate 5-semialdehyde + Orthophosphate + NADP+ <=> L-Glutamyl 5-phosphate + NADPH + H+ (R03313, EC 1.2.1.41). Catalysed by glutamate-5-semialdehyde dehydrogenase: proA (PF1751_v1c48440).
(3) L-Glutamate 5-semialdehyde <=> (S)-1-Pyrroline-5-carboxylate. L-Glutamate 5-semialdehyde <=> (S)-1-Pyrroline-5-carboxylate + H2O (R03314). Non-enzymatic.
(4) (S)-1-Pyrroline-5-carboxylate <=> L-Proline. L-Proline + NADP+ <=> (S)-1-Pyrroline-5-carboxylate + NADPH + H+ (R01251, EC 1.5.1.2). Catalysed by pyrroline-5-carboxylate reductase: PF1751_v1c28430, proC (PF1751_v1c51830).

## Proline degradation, proline => glutamate (module M00970, complete in this genome)
(1) L-Proline => (S)-1-Pyrroline-5-carboxylate. L-Proline + Quinone <=> (S)-1-Pyrroline-5-carboxylate + Hydroquinone (R01253, EC 1.5.5.2). Catalysed by RHH-type transcriptional regulator, proline utilization regulon repressor / proline dehydrogenase / delta 1-pyrroline-5-carboxylate dehydrogenase: putA (PF1751_v1c04260).
(2) (S)-1-Pyrroline-5-carboxylate <=> L-Glutamate 5-semialdehyde. L-Glutamate 5-semialdehyde <=> (S)-1-Pyrroline-5-carboxylate + H2O (R03314). Non-enzymatic.
(3) L-Glutamate 5-semialdehyde => L-Glutamate. L-Glutamate 5-semialdehyde + NADP+ + H2O <=> L-Glutamate + NADPH + H+ (R13148, EC 1.2.1.88). Catalysed by RHH-type transcriptional regulator, proline utilization regulon repressor / proline dehydrogenase / delta 1-pyrroline-5-carboxylate dehydrogenase: putA.

## Further reactions
  L-Arginine => Agmatine. L-Arginine <=> Agmatine + CO2 (R00566, EC 4.1.1.19). Catalysed by arginine decarboxylase: PF1751_v1c23130; arginine decarboxylase: speA (PF1751_v1c05870).
  N4-Acetylaminobutanal => 4-Acetamidobutanoate. N4-Acetylaminobutanal + NAD+ + H2O <=> 4-Acetamidobutanoate + NADH + H+ (R05050, EC 1.2.1.3). Catalysed by aldehyde dehydrogenase (NAD+): aldA (PF1751_v1c20960), PF1751_v1c28580, aldA (PF1751_v1c35500).
  gamma-L-Glutamylputrescine => gamma-Glutamyl-gamma-aminobutyraldehyde. gamma-L-Glutamylputrescine + H2O + Oxygen <=> gamma-Glutamyl-gamma-aminobutyraldehyde + Ammonia + Hydrogen peroxide (R07415, EC 1.4.3.-). Catalysed by gamma-glutamylputrescine oxidase: PF1751_v1c34870, PF1751_v1c53850.
  (S)-1-Pyrroline-5-carboxylate <=> L-Proline. L-Proline + NAD+ <=> (S)-1-Pyrroline-5-carboxylate + NADH + H+ (R01248, EC 1.5.1.2). Catalysed by pyrroline-5-carboxylate reductase: PF1751_v1c28430, proC.
  L-Ornithine => Putrescine. L-Ornithine <=> Putrescine + CO2 (R00670, EC 4.1.1.17). Catalysed by ornithine decarboxylase: speC (PF1751_v1c07810).
  4-Guanidinobutanamide => 4-Guanidinobutanoate. 4-Guanidinobutanamide + H2O <=> 4-Guanidinobutanoate + Ammonia (R03180, EC 3.5.1.4). Catalysed by amidase: amiE (PF1751_v1c21960), PF1751_v1c28870, PF1751_v1c35560, PF1751_v1c42820.
  4-Guanidinobutanoate <=> 4-Aminobutanoate. 4-Guanidinobutanoate + H2O <=> 4-Aminobutanoate + Urea (R01990, EC 3.5.3.7). Catalysed by guanidinobutyrase: speB (PF1751_v1c40070).
  5-Guanidino-2-oxopentanoate => 4-Guanidinobutanal. 5-Guanidino-2-oxopentanoate <=> 4-Guanidinobutanal + CO2 (R03178, EC 4.1.1.75). Catalysed by 5-guanidino-2-oxopentanoate decarboxylase: PF1751_v1c20110.
  4-Guanidinobutanal => 4-Guanidinobutanoate. 4-Guanidinobutanal + NAD+ + H2O <=> 4-Guanidinobutanoate + NADH + H+ (R03177, EC 1.2.1.54). Catalysed by 4-guanidinobutyraldehyde dehydrogenase / NAD-dependent aldehyde dehydrogenase: PF1751_v1c53900.
  Agmatine => N-Carbamoylputrescine. Agmatine + H2O <=> N-Carbamoylputrescine + Ammonia (R01416, EC 3.5.3.12). Catalysed by agmatine deiminase: aguA (PF1751_v1c02600).
  N-Carbamoylputrescine => Putrescine. N-Carbamoylputrescine + H2O <=> Putrescine + CO2 + Ammonia (R01152, EC 3.5.1.53). Catalysed by N-carbamoylputrescine amidase: PF1751_v1c19970.
  4-Aminobutyraldehyde => 4-Aminobutanoate. 4-Aminobutyraldehyde + NADP+ + H2O <=> 4-Aminobutanoate + NADPH + H+ (R01986, EC 1.2.1.3). Catalysed by aldehyde dehydrogenase (NAD+): aldA, PF1751_v1c28580.
  4-Aminobutyraldehyde => 4-Aminobutanoate. 4-Aminobutyraldehyde + NAD+ + H2O <=> 4-Aminobutanoate + NADH + H+ (R02549, EC 1.2.1.19, 1.2.1.3, 1.2.1.-). Catalysed by aldehyde dehydrogenase (NAD+): aldA, PF1751_v1c28580; aminobutyraldehyde dehydrogenase: PF1751_v1c11600, PF1751_v1c11650; 4-guanidinobutyraldehyde dehydrogenase / NAD-dependent aldehyde dehydrogenase: PF1751_v1c53900.
  Putrescine => N-Acetylputrescine. Acetyl-CoA + Putrescine <=> CoA + N-Acetylputrescine (R01154, EC 2.3.1.57). Catalysed by diamine N-acetyltransferase: PF1751_v1c47360.
  Putrescine => 4-Aminobutyraldehyde. Putrescine + Pyruvate <=> 4-Aminobutyraldehyde + L-Alanine (R08714, EC 2.6.1.113). Catalysed by putrescine---pyruvate transaminase: PF1751_v1c52630.
  Carboxyspermidine => Spermidine. Carboxyspermidine <=> Spermidine + CO2 (R09081, EC 4.1.1.96). Catalysed by carboxynorspermidine decarboxylase: nspC (PF1751_v1c30140).
  Spermidine => 4-Aminobutyraldehyde. Spermidine + Oxygen + H2O <=> 1,3-Diaminopropane + 4-Aminobutyraldehyde + Hydrogen peroxide (R01914, EC 1.5.99.6). Catalysed by spermidine dehydrogenase: PF1751_v1c11590.
  Spermidine => 4-Aminobutyraldehyde. Spermidine + Acceptor + H2O <=> 1,3-Diaminopropane + 4-Aminobutyraldehyde + Reduced acceptor (R01915, EC 1.5.99.6). Catalysed by spermidine dehydrogenase: PF1751_v1c11590.
  Creatinine <=> Creatine. Creatinine + H2O <=> Creatine (R01884, EC 3.5.2.10). Catalysed by creatinine amidohydrolase: PF1751_v1c20300, PF1751_v1c29980.
  Creatinine => N-Methylhydantoin. Creatinine + H2O <=> N-Methylhydantoin + Ammonia (R02922, EC 3.5.4.21). Catalysed by cytosine/creatinine deaminase: codA (PF1751_v1c19320).
  L-Glutamate 5-semialdehyde => L-Glutamate. L-Glutamate 5-semialdehyde + NAD+ + H2O <=> L-Glutamate + NADH + H+ (R00245, EC 1.2.1.88). Catalysed by RHH-type transcriptional regulator, proline utilization regulon repressor / proline dehydrogenase / delta 1-pyrroline-5-carboxylate dehydrogenase: putA.
  (S)-1-Pyrroline-5-carboxylate => L-Glutamate. (S)-1-Pyrroline-5-carboxylate + NAD+ + 2 H2O <=> L-Glutamate + NADH + H+ (R00707, EC 1.2.1.88). Catalysed by RHH-type transcriptional regulator, proline utilization regulon repressor / proline dehydrogenase / delta 1-pyrroline-5-carboxylate dehydrogenase: putA.
  L-1-Pyrroline-3-hydroxy-5-carboxylate => Hydroxyproline. Hydroxyproline + NAD+ <=> L-1-Pyrroline-3-hydroxy-5-carboxylate + NADH + H+ (R03291, EC 1.5.1.2). Catalysed by pyrroline-5-carboxylate reductase: PF1751_v1c28430, proC.
  L-1-Pyrroline-3-hydroxy-5-carboxylate => Hydroxyproline. Hydroxyproline + NADP+ <=> L-1-Pyrroline-3-hydroxy-5-carboxylate + NADPH + H+ (R03293, EC 1.5.1.2). Catalysed by pyrroline-5-carboxylate reductase: PF1751_v1c28430, proC.
  L-4-Hydroxyglutamate semialdehyde => L-erythro-4-Hydroxyglutamate. L-erythro-4-Hydroxyglutamate + NADH + H+ <=> L-4-Hydroxyglutamate semialdehyde + NAD+ + H2O (R05051, EC 1.2.1.88). Catalysed by RHH-type transcriptional regulator, proline utilization regulon repressor / proline dehydrogenase / delta 1-pyrroline-5-carboxylate dehydrogenase: putA.
  L-erythro-4-Hydroxyglutamate => (4R)-4-Hydroxy-2-oxoglutarate. L-erythro-4-Hydroxyglutamate + 2-Oxoglutarate <=> (4R)-4-Hydroxy-2-oxoglutarate + L-Glutamate (R05052, EC 2.6.1.1). Catalysed by aspartate aminotransferase: PF1751_v1c37810; aspartate aminotransferase: PF1751_v1c39530.
  L-1-Pyrroline-3-hydroxy-5-carboxylate => L-erythro-4-Hydroxyglutamate. L-1-Pyrroline-3-hydroxy-5-carboxylate + NAD+ + 2 H2O <=> L-erythro-4-Hydroxyglutamate + NADH + H+ (R04444, EC 1.2.1.88). Catalysed by RHH-type transcriptional regulator, proline utilization regulon repressor / proline dehydrogenase / delta 1-pyrroline-5-carboxylate dehydrogenase: putA.
  L-1-Pyrroline-3-hydroxy-5-carboxylate => L-erythro-4-Hydroxyglutamate. L-1-Pyrroline-3-hydroxy-5-carboxylate + NADP+ + 2 H2O <=> L-erythro-4-Hydroxyglutamate + NADPH + H+ (R04445, EC 1.2.1.88). Catalysed by RHH-type transcriptional regulator, proline utilization regulon repressor / proline dehydrogenase / delta 1-pyrroline-5-carboxylate dehydrogenase: putA.
  L-Ornithine <=> L-Proline. L-Ornithine <=> L-Proline + Ammonia (R00671, EC 4.3.1.12). Catalysed by ornithine cyclodeaminase: arcB (PF1751_v1c34300).
  Peptide => L-Proline. Peptide + H2O <=> L-Proline + Peptide (R00135, EC 3.4.11.5). Catalysed by proline iminopeptidase: pip (PF1751_v1c03470), pip (PF1751_v1c15990).
  Carboxynorspermidine => Norspermidine. Carboxynorspermidine <=> Norspermidine + CO2 (R09082, EC 4.1.1.96). Catalysed by carboxynorspermidine decarboxylase: nspC.

## Modules complete in this genome
  Proline biosynthesis, glutamate => proline (M00015)
  Arginine succinyltransferase pathway, arginine => glutamate (M00879)
  Proline degradation, proline => glutamate (M00970)
